Isopentenyl diphosphate biosynthesis via mevalonate pathway in Adineta steineri

Class: Isoprenoid biosynthesis. Proteins placed by automatic annotation (unreviewed entries).

Sub-pathway: isopentenyl diphosphate from (R)-mevalonate
Step 1 of 3: mevalonate kinase (EC 2.7.1.36). Genes: QVE165_LOCUS12937 (A0A813XMI1), QVE165_LOCUS51298 (A0A815ZZH3)
  (R)-mevalonate + ATP = (R)-5-phosphomevalonate + ADP + H(+) [RHEA:17065]

Not placed at a step:
Other members. Genes: QVE165_LOCUS20965 (A0A814GDX4), QVE165_LOCUS2711 (A0A814UQ76), QVE165_LOCUS26508 (A0A814X6D9), QVE165_LOCUS49267 (A0A815YW22)
